Arid1b
Organism: Mus musculus (translated from human by orthology)
Evidence: text mining, prediction, high-throughput screens or automatic expansion of pathway diagrams; not curated as such by hand
Identifier: A0A338P6U8

Text-mined or predicted regulation:
Bcl6 (B-cell lymphoma 6 protein homolog) induces transcription of Arid1b [ExTRI, ReMap, DoRothEA confidence D; PMID 12414651]
Transcription factors without a cited paper, each regulates transcription of Arid1b: Arid3a, Ascl1, Atf1, Atf2, Atf3, Bach2, Batf, Bcl11a, Bhlhe22, Bhlhe40, Cebpb, Cebpd, Cebpg, Clock, Creb1, Crem, E2f6, Ebf1, Elf1, Eomes, Erg, Esr2, Esrra, Etv1, Fli1, Fosl1, Fosl2, Foxa2, Foxk2, Foxm1, Foxo1, Foxp1, Foxp2, Gabpa, Gata1, Gata4, Gata6, Grhl2, Gtf2b, Hmbox1, Hmgn3, Hnf4g, Hoxa9, Hoxb13, Hoxb7, Hsf1, Ikzf1, Irf4, Jun, Junb, Jund, Kdm5b, Klf1, Klf4, Klf9, Maf, Mafb, Maff, Mafg, Mafk, Max, Maz, Mbd1, Mef2a, Mef2c, Meis1, Meis2, Mnt, Myb, Myc, Mycn, Myod1, Nanog, Nfatc1, Nfe2, Nfic, Nfya, Nfyb, Nme2, Nr1h2, Nr2f1, Nr2f2, Nr3c1, Nrf1, Pax5, Pbx2, Pdx1, Pgr, Pknox1, Pou4f2, Pou5f1, Rara, Rbpj, Rela, Runx1, Runx2, Runx3, Rxra, Setdb1, Smad1, Smad3, Snai2, Snapc4, Sox11, Sox13, Sox2, Sox6, Sp1, Spi1, Spib, Srf, Stat5a, Stat5b, Tbp, Tbx21, Tcf3, Tcf4, Tcf7, Tcf7l2, Tead4, Terf1, Terf2, Tfap4, Tp63, Tp73, Twist1, Usf1, Vdr, Yy1, Zbtb11, Zbtb33, Zbtb7a, Zeb2, Zfp384, Zfp644, Zkscan1, Znf143, Znf24, Znf750 [ReMap, DoRothEA confidence D]; Arnt, Atf7, Gm28047, Hbp1, Irf2, Kmt2a, Mxi1, Smad4, Smad5, Tcf12, Zhx2 [ARACNe-GTEx, ReMap, DoRothEA confidence C]; Cebpa, E2f1, Egr1, Esr1, Ets1, Fos, Foxa1, Gata2, Gata3, Mitf, Prdm14, Tal1, Tfap2c, Tp53 [PAZAR, ReMap, DoRothEA confidence B]; Ctcf [ARACNe-GTEx, PAZAR, ReMap, DoRothEA confidence B]; E2f4, Hnf4a, Stat1 [PAZAR, DoRothEA confidence D]; Zfx [JASPAR, ReMap, DoRothEA confidence C]; Znf263 [ENCODE-proximal, JASPAR, PAZAR, ReMap, DoRothEA confidence B]